# Cellular respiration > oxidative phosphorylation > ATP synthase complex > assembly > chaperone (ATP10)

Organism: Citrus clementina
Source: MapMan bin assignment (PLAZA 5.0)

Genes assigned to this bin (1):
- LOC18034840 (uncharacterized LOC18034840)

Identifier: 2.4.6.3.1
Parent bin: Cellular respiration > oxidative phosphorylation > ATP synthase complex > assembly
